A KEGG organism pathway
Organism: Thiohalocapsa sp. PB-PSB1 (Prokaryotes > Bacteria > other Gammaproteobacteria > Thiohalocapsa)
The steps and any description are KEGG's general ones. This genome's genes are matched to them by orthology.

## Reactions
Palmitoyl-CoA => Hexadecanoic acid. Palmitoyl-CoA + H2O <=> CoA + Hexadecanoic acid (R01274, EC 3.1.2.2, 3.1.2.-). Catalysed by acyl-CoA thioesterase I: N838_26405, N838_09330; acyl-CoA thioesterase: N838_30400.
Stearoyl-CoA => Oleoyl-CoA. Stearoyl-CoA + 2 Ferrocytochrome b5 + Oxygen + 2 H+ <=> Oleoyl-CoA + 2 Ferricytochrome b5 + 2 H2O (R02222, EC 1.14.19.1). Catalysed by stearoyl-CoA desaturase (Delta-9 desaturase): N838_10275.
Palmitoyl-CoA => Palmitoleoyl-CoA. Palmitoyl-CoA + 2 Ferrocytochrome b5 + Oxygen + 2 H+ <=> Palmitoleoyl-CoA + 2 Ferricytochrome b5 + 2 H2O (R12173, EC 1.14.19.1). Catalysed by stearoyl-CoA desaturase (Delta-9 desaturase): N838_10275.

Name of this pathway: Biosynthesis of unsaturated fatty acids - Thiohalocapsa sp. PB-PSB1
KEGG pathway thip01040
Class: Metabolism > Lipid metabolism
